Phosphatidylglycerol biosynthesis in Candidatus Regiella insecticola 5.15

Class: Phospholipid metabolism. Proteins placed by automatic annotation (unreviewed entries).

Sub-pathway: phosphatidylglycerol from CDP-diacylglycerol
Step 2 of 2: phosphatidylglycerophosphatase (EC 3.1.3.27). Genes: Rin_00000660 (G2GWD3)
  a 1,2-diacyl-sn-glycero-3-phospho-(1'-sn-glycero-3'-phosphate) + H2O = a 1,2-diacyl-sn-glycero-3-phospho-(1'-sn-glycerol) + phosphate [RHEA:33751]
